Organism: Mus musculus
Source: Rat Genome Database disease ontology annotations
Evidence codes: ISO sequence orthology

Genes annotated directly (1):
- Acr (acrosin prepropeptide): ISO from ClinVar; ISO from OMIM

Disease: spermatogenic failure 87
A spermatogenic failure characterized by total fertilization failure due to inability of mutant sperm to penetrate the zona pellucida that has material basis in homozygous mutation in the ACR gene on chromosome 22q13.33.
Identifier: DOID:0070586
Synonyms: SPGF87
Parent terms: is a autosomal recessive disease; is a spermatogenic failure
